Organism: Eimeria acervulina. Proteins placed by automatic annotation (unreviewed entries).

Member: cytochrome-c oxidase (EC 7.1.1.9). Genes: COI (B8XEU0), F6KBM7, Cox1 (F6KZJ5)
  4 Fe(II)-[cytochrome c] + O2 + 8 H(+)(in) = 4 Fe(III)-[cytochrome c] + 2 H2O + 4 H(+)(out) [RHEA:11436]

Pathway: oxidative phosphorylation (energy metabolism) in Eimeria acervulina.
